A KEGG organism pathway
Organism: Melaminivora jejuensis (Prokaryotes > Bacteria > Betaproteobacteria > Melaminivora)
Projected from a reference pathway through KEGG orthologs, so not all of it need apply to this organism.

[Reactions]
* 3-Oxo-OPC8-CoA => OPC6-CoA. OPC6-CoA + Acetyl-CoA <=> CoA + 3-Oxo-OPC8-CoA (R07891, EC 2.3.1.16). Catalysed by acetyl-CoA acyltransferase: LVC68_14180.
* 3-Oxo-OPC6-CoA => OPC4-CoA. OPC4-CoA + Acetyl-CoA <=> CoA + 3-Oxo-OPC6-CoA (R07895, EC 2.3.1.16). Catalysed by acetyl-CoA acyltransferase: LVC68_14180.
* 3-Oxo-OPC4-CoA => (+)-7-Isojasmonic acid CoA. (+)-7-Isojasmonic acid CoA + Acetyl-CoA <=> CoA + 3-Oxo-OPC4-CoA (R07899, EC 2.3.1.16). Catalysed by acetyl-CoA acyltransferase: LVC68_14180.
* Phosphatidylcholine => (9Z,12Z,15Z)-Octadecatrienoic acid. Phosphatidylcholine + H2O <=> 1-Acyl-sn-glycero-3-phosphocholine + (9Z,12Z,15Z)-Octadecatrienoic acid (R07859, EC 3.1.1.4). Catalysed by phospholipase A1/A2: LVC68_15255.
* Phosphatidylcholine => (9Z,12Z,15Z)-Octadecatrienoic acid. Phosphatidylcholine + H2O <=> 2-Acyl-sn-glycero-3-phosphocholine + (9Z,12Z,15Z)-Octadecatrienoic acid (R07860, EC 3.1.1.32). Catalysed by phospholipase A1/A2: LVC68_15255.

Name of this pathway: alpha-Linolenic acid metabolism - Melaminivora jejuensis
KEGG pathway mje00592
Class: Metabolism > Lipid metabolism
